Glycerolipid metabolism in Deinococcus indicus DR1
Subsystem of EMBL GEMs Deinococcus indicus DR1, a genome-scale metabolic model of Deinococcus indicus DR1. It holds 3 reactions and 4 genes.
The model file names no subsystems; reactions are grouped by the subsystem or pathway that their identifiers have in BiGG, VMH, KEGG or MetaCyc, so a group may be only a fragment of its pathway.

1. Alcohol dehydrogenase  glycerol  NADP (ALCD19y), EC 1.1.1.72
   D-Glyceraldehyde + H+ + NADPH → Glycerol + NADP+  (cytosol)
   Genes: WP_088249353.1 or WP_088249617.1

2. Dihydroxyacetone kinase (DHAK), EC 2.7.1.29
   ATP + Dihydroxyacetone → ADP + Dihydroxyacetone phosphate + H+  (cytosol)
   Genes: WP_088248099.1

3. D-Glyceraldehyde dehydrogenase (GLYALDDr), EC 1.2.1.3
   D-Glyceraldehyde + H2O + NAD+ → (R)-Glycerate + 2 H+ + NADH  (cytosol)
   Genes: WP_088248799.1